Plant polysaccharide degradation in Vibrio furnissii CIP 102972
Subsystem of AGORA2 Vibrio furnissii CIP 102972, a genome-scale metabolic model of Vibrio furnissii CIP 102972, version 2.01. It holds 7 reactions and 7 genes.

- Apigenin 7-O-beta-D-glucoside + UDP-apiose <-> Apigenin 7-O-[beta-D-apiosyl-(1->2)-beta-D-glucoside] + proton + UDP in the cytosol. UDP-apiose:apigenin 7-O-beta-D-glucoside 2-O-beta-D-apiofuranosyltransferase, encoded by VFA_RS22175.
- Arabinotriose + 2 Water -> 3 L-arabinose in the periplasm. arabinotriose arabinosidase, periplasmatic, no gene assigned.
- L-arabinose + ATP <-> ADP + beta-L-Arabinose 1-phosphate in the cytosol. ATP:L-arabinose 1-phosphotransferase, encoded by rhaB or VFA_RS14695.
- Glycogenin + UDPglucose <-> alpha-D-Glucosylglycogenin + proton + UDP in the cytosol. UDP-alpha-D-glucose:glycogenin alpha-D-glucosyltransferase, encoded by VFA_RS21870 or FIU11_RS06395.
- Water + Melibiose -> D-Galactose + D-glucose in the cytosol. a-galactosidase (melibiose) (EC 3.2.1.22), encoded by VFA_RS05655 or FIU11_RS11580.
- Water + Stachyose <-> D-Galactose + Raffinose in the cytosol. a-galactosidase (stachyose) (EC 3.2.1.22), encoded by VFA_RS05655 or FIU11_RS11580.
- Water + Raffinose -> D-Galactose + Sucrose in the cytosol. Raffinose galactohydrolase (EC 3.2.1.22), encoded by FIU11_RS11580 or VFA_RS05655.